Organism: Crocodylus porosus. Proteins placed by automatic annotation (unreviewed entries).

Sub-pathway: isopentenyl diphosphate from (R)-mevalonate
Step 1 of 3: mevalonate kinase (EC 2.7.1.36). Genes: MVK (A0A7M4G226)
  (R)-mevalonate + ATP = (R)-5-phosphomevalonate + ADP + H(+) [RHEA:17065]

Not placed at a step:
Other members. Genes: PMVK (A0A7M4F584)

Pathway: isopentenyl diphosphate biosynthesis via mevalonate pathway (isoprenoid biosynthesis) in Crocodylus porosus.
